Cobalamin transport and metabolism - Steroidobacter denitrificans
KEGG pathway sdf04980
Organism: Steroidobacter denitrificans (Prokaryotes > Bacteria > other Gammaproteobacteria > Steroidobacter)
Projected from a reference pathway through KEGG orthologs, so not all of it need apply to this organism.
Class: Organismal Systems > Digestive system

Interactions and regulation (reference wiring, genes placed by orthology)
Key: -> activation, -| inhibition, => induced expression, =| repressed expression, --- binding, -+- dissociation, ..> indirect effect, -/- lost interaction, ... state change.
ACG33_01615 [MMAB] -> Cob(II)alamin (binding/association)
Cobamide coenzyme -> ACG33_00460 [MUT]
Cobamide coenzyme --- ACG33_00465 [MMAA]
ACG33_00465 [MMAA] --- ACG33_00460 [MUT]

Genes
ACG33_01615: ATP--cobalamin adenosyltransferase [K00798; EC 2.5.1.17]
ACG33_00465: LAO/AO transport system kinase [K07588; EC 3.6.5.-]
ACG33_00460: methylmalonyl-CoA mutase [K01847; EC 5.4.99.2]
ACG33_06420: 5-methyltetrahydrofolate--homocysteine methyltransferase [K00548; EC 2.1.1.13]
